Organism: Salinisphaera shabanensis E1L3A. Proteins placed by automatic annotation (unreviewed entries).

Member: 4-hydroxybenzoate polyprenyltransferase (EC 2.5.1.39). Genes: ubiA (SSPSH_002346, U2FWM5)
  all-trans-octaprenyl diphosphate + 4-hydroxybenzoate = 4-hydroxy-3-(all-trans-octaprenyl)benzoate + diphosphate [RHEA:27782]
Member: 2-methoxy-6-polyprenyl-1,4-benzoquinol methylase (EC 2.1.1.201); demethylmenaquinone methyltransferase (EC 2.1.1.163). Genes: ubiE (SSPSH_002508, U2FR98)
  a 2-methoxy-6-(all-trans-polyprenyl)benzene-1,4-diol + S-adenosyl-L-methionine = a 5-methoxy-2-methyl-3-(all-trans-polyprenyl)benzene-1,4-diol + S-adenosyl-L-homocysteine + H(+) [RHEA:28286]
  a 2-demethylmenaquinol + S-adenosyl-L-methionine = a menaquinol + S-adenosyl-L-homocysteine + H(+) [RHEA:42640]
Member: 3-demethylubiquinol 3-O-methyltransferase (EC 2.1.1.64); 2-polyprenyl-6-hydroxyphenol methylase (EC 2.1.1.222). Genes: ubiG (SSPSH_002406, U2FWS9)
  a 3-demethylubiquinol + S-adenosyl-L-methionine = a ubiquinol + S-adenosyl-L-homocysteine + H(+) [RHEA:44380]
  a 3-(all-trans-polyprenyl)benzene-1,2-diol + S-adenosyl-L-methionine = a 2-methoxy-6-(all-trans-polyprenyl)phenol + S-adenosyl-L-homocysteine + H(+) [RHEA:31411]
Other members. Genes: ubiB (SSPSH_002506, U2EJZ7), ubiK (SSPSH_001338, U2FUG3), ubiJ (SSPSH_002507, U2FWI1), ubiH (SSPSH_000141, U2FYA2), SSPSH_000140 (U2G3W2)

Pathway: ubiquinone biosynthesis (cofactor biosynthesis) in Salinisphaera shabanensis E1L3A.
